Clusters of the STRING functional association network
Organism: Klebsiella ornithinolytica
Each line gives the genes, then the name.

hypA, hypB, hypC, hypD, hypE -> GTPase complex, and ATPase complex
fdhD, fdhF_4, AJF71269.1, fdhF_3, AJF73606.1, AJF73610.1, fdhF_2 -> Mixed, incl. Plasma membrane respiratory chain complex I, and Molybdopterin oxidoreductase
AJF70674.1, AJF70675.1, AJF70676.1, AJF70677.1, acpP_1, AJF70679.1, AJF70680.1, AJF70681.1, pgaC, AJF70683.1, AJF70684.1, AJF70685.1, AJF70686.1, fabF_2, AJF70688.1, fabG, fabF_1, sfp, fabZ, fabG_19, AJF71845.1, kduD_4, fabA, AJF72517.1, plsX, fabH, fabD_2, fabG-2, acpP_2, fabF_4, AJF72677.1, fabI, AJF75306.1, tqsA, AJF73428.1, mdcB, mdcC, AJF73431.1, AJF75311.1, AJF73432.1, mdcG, AJF73434.1, gltC_5, fabF_3, fabB, AJF74760.1, AJF74761.1, AJF74762.1, AJF74763.1, fabG_4, AJF75387.1, ycdF -> Mixed, incl. Fatty acid biosynthetic process, and KR domain
AJF70674.1, AJF70675.1, AJF70676.1, AJF70677.1, acpP_1, AJF70679.1, AJF70680.1, AJF70681.1, pgaC, AJF70683.1, AJF70684.1, AJF70685.1, AJF70686.1, fabF_2, AJF70688.1, fabG, fabF_1, sfp, fabZ, fabG_19, AJF71845.1, kduD_4, fabA, AJF72517.1, plsX, fabH, fabD_2, fabG-2, acpP_2, fabF_4, AJF72677.1, fabI, AJF75306.1, fabF_3, fabB, fabG_4, AJF75387.1, ycdF -> Mixed, incl. Fatty acid biosynthesis, and KR domain
AJF70674.1, AJF70675.1, AJF70676.1, AJF70677.1, acpP_1, AJF70679.1, AJF70680.1, AJF70681.1, pgaC, AJF70683.1, AJF70684.1, AJF70685.1, AJF70686.1, fabF_2, AJF70688.1, fabG, fabF_1, sfp, fabZ, fabG_19, fabA, plsX, fabH, fabD_2, fabG-2, acpP_2, fabF_4, fabI, fabF_3, fabB, fabG_4 -> Mixed, incl. Fatty acid biosynthesis, and Acyl carrier activity
AJF70675.1, AJF70676.1, AJF70677.1, acpP_1, AJF70679.1, AJF70680.1, AJF70681.1, pgaC, AJF70683.1, AJF70684.1, AJF70685.1, AJF70686.1, fabF_2, AJF70688.1, fabG, fabF_1 -> Mixed, incl. Fatty acid biosynthetic process, and Acetate metabolic process
AJF70675.1, AJF70677.1, acpP_1, fabF_2, fabG, fabF_1 -> Acyl carrier activity, and Beta-ketoacyl synthase, C-terminal domain
AJF70679.1, AJF70680.1, pgaC, AJF70684.1, AJF70685.1 -> Mixed, incl. Acetate metabolic process, and Outer membrane lipoprotein carrier protein LolA
fabZ, fabG_19, fabA, fabH, fabD_2, fabG-2, fabF_4, fabI, fabF_3, fabB, fabG_4 -> Fatty acid biosynthesis
fabH, fabD_2, fabG-2, fabF_4, fabF_3 -> 3-oxoacyl-[acyl-carrier-protein] synthase activity, and Acyl transferase domain
AJF71845.1, kduD_4, AJF72517.1, AJF75306.1, AJF75387.1 -> Steroid metabolic process, and KR domain
atpC, atpD, atpG, atpA, atpH, atpF, atpE, atpB -> ATP synthesis
tqsA, AJF73428.1, mdcB, mdcC, AJF73431.1, AJF75311.1, AJF73432.1, mdcG, AJF73434.1, gltC_5 -> Mixed, incl. CoA carboxylase activity, and Acyl transferase domain
AJF73428.1, mdcB, mdcC, AJF73431.1, AJF75311.1 -> CoA carboxylase activity, and Malonate decarboxylase delta subunit (MdcD)
AJF72687.1, AJF72769.1, AJF72920.1, AJF73000.1, soxS_3, AJF73101.1, AJF73103.1, AJF73273.1, rluA_1, AJF75363.1, AJF74491.1, rlmG, AJF75023.1, afr, alx_1, sstT -> Mostly uncharacterized, incl. Integral membrane protein TerC, and Ribosomal protein L11 methyltransferase (PrmA)
AJF72687.1, AJF72769.1, AJF72920.1, AJF73000.1, soxS_3, AJF73101.1, AJF73103.1, AJF73273.1, rluA_1, AJF75363.1, AJF74491.1 -> Mostly uncharacterized, incl. Metallo-beta-lactamase, and Lipase activity
AJF72687.1, AJF72769.1, AJF72920.1, AJF73273.1, AJF75363.1, AJF74491.1 -> Mixed, incl. Lipase activity, and Protein serine/threonine kinase activity
AJF73000.1, soxS_3, AJF73101.1, AJF73103.1, rluA_1 -> Mixed, incl. Metallo-beta-lactamase, and RNA pseudouridylate synthase
rlmG, AJF75023.1, afr, alx_1, sstT -> Mixed, incl. Integral membrane protein TerC, and Ribosomal protein L11 methyltransferase (PrmA)
nfuA, cyaY, djlA, erpA, nifH, AJF73247.1, AJF73248.1, AJF73249.1, AJF73250.1, AJF73251.1, AJF73252.1, AJF73253.1, AJF73254.1, AJF73255.1, AJF73256.1, AJF73257.1, AJF73258.1, AJF73259.1, AJF73260.1, AJF73261.1, AJF73262.1, AJF73263.1, AJF73264.1, sufE, sufS, sufD, sufC, sufB, sufA, iscX, fdx, hscA, hscB, iscA, nifU, iscS, iscR, csdA, ygdK, ygfZ -> Iron-sulfur cluster assembly, and Nitrogen fixation
nfuA, cyaY, djlA, erpA, AJF73254.1, AJF73255.1, sufE, sufS, sufD, sufC, sufB, sufA, iscX, fdx, hscA, hscB, iscA, nifU, iscS, iscR, csdA, ygdK, ygfZ -> Iron-sulfur cluster assembly, and TerB-like
nfuA, cyaY, djlA, AJF73254.1, AJF73255.1, iscX, fdx, hscA, hscB, iscA, nifU, iscS, iscR -> Iron-sulfur cluster assembly, and TerB-like
iscX, fdx, hscA, hscB, iscA, nifU, iscS -> Mixed, incl. [2Fe-2S] cluster assembly, and Heat shock protein 70 family
sufE, sufS, sufD, sufC, sufB -> Iron-sulfur cluster assembly complex, and Selenocysteine lyase activity
nifH, AJF73247.1, AJF73248.1, AJF73249.1, AJF73250.1, AJF73251.1, AJF73252.1, AJF73253.1, AJF73256.1, AJF73257.1, AJF73258.1, AJF73259.1, AJF73263.1, AJF73264.1 -> Nitrogen fixation
nifH, AJF73247.1, AJF73248.1, AJF73250.1, AJF73251.1, AJF73252.1, AJF73253.1 -> Nitrogenase activity, and Dinitrogenase iron-molybdenum cofactor
mobB, mobA, thiH, thiG, thiS, thiF_2, thiE, thiC, rsgA, mogA, thiL, ykoD, modE_2, modA, modB, modC, moaA, moaB, moaC, moaD, moaE, ybhL, moeB, moeA, AJF72733.1, tenA, AJF73361.1, AJF73681.1, AJF73958.1, AJF73959.1, AJF73960.1, AJF73961.1, AJF75342.1, thiD, thiM -> Molybdopterin cofactor metabolic process, and Thiamine metabolism
thiH, thiG, thiS, thiF_2, thiE, thiC, rsgA, thiL, moeB, AJF72733.1, tenA, AJF73958.1, AJF73959.1, AJF73960.1, AJF73961.1, AJF75342.1, thiD, thiM -> Thiamine metabolism, and ThiS family
thiH, thiG, thiS, thiF_2, thiE, thiC, AJF72733.1, tenA, thiD, thiM -> Thiamine diphosphate metabolic process
thiH, thiG, thiS, thiF_2, thiC -> Thiazole metabolic process, and Thiazole synthase activity
thiE, AJF72733.1, tenA, thiD, thiM -> Thiaminase-2/PQQC, and Thiamine monophosphate synthase
moeB, AJF73958.1, AJF73959.1, AJF73960.1, AJF73961.1, AJF75342.1 -> Mixed, incl. Ubiquitin-like modifier activating enzyme activity, and Selenocysteine lyase activity
mobB, mobA, mogA, ykoD, modE_2, modA, modB, modC, moaA, moaB, moaC, moaD, moaE, ybhL, moeA, AJF73361.1, AJF73681.1 -> Molybdopterin cofactor metabolic process, and Molybdate ion transport
mobB, mobA, mogA, moaA, moaB, moaC, moaD, moaE, ybhL, moeA -> Molybdopterin cofactor metabolic process
moaA, moaB, moaC, moaD, moaE -> Molybdopterin cofactor metabolic process
secB, yidC, secE, secA, secG -> Protein-transporting ATPase activity, and Translocation
modA, modB, modC, AJF73361.1, AJF73681.1 -> Molybdate ion transport
norW_1, nirD, cysG, hemN_2, glnA, hemD, hemC, hemG, hemE, nsrR_2, ytfE, hemL, hemB, hemH, AJF72233.1, hcp, btuR, narI, narJ_2, narH, narZ, narU, AJF73276.1, narI-2, narJ_1, narH-2, narZ-2, narK, narB, todA, cmpC_2, cmpB_2, nrtA, pdtaR, hemA, yeaR_2, cobT, gltX, hemF, yffB, hmp_1, AJF74492.1, AJF74493.1, norR, norV, norW_2, cysG_2, cobS, cobU, cobQ, cobD, cobD-2 -> Porphyrin and chlorophyll metabolism, and Reactive nitrogen species metabolic process
norW_1, nirD, glnA, nsrR_2, ytfE, hcp, narI, narJ_2, narH, narZ, narU, AJF73276.1, narI-2, narJ_1, narH-2, narZ-2, narK, narB, todA, cmpC_2, cmpB_2, nrtA, pdtaR, yeaR_2, yffB, hmp_1, norR, norV, norW_2 -> Reactive nitrogen species metabolic process, and Response to nitrosative stress
norW_1, nirD, glnA, hcp, narI, narJ_2, narH, narZ, narU, AJF73276.1, narI-2, narJ_1, narH-2, narZ-2, narK, narB, todA -> Nitrate metabolic process
